# TCA Cycle (PW273236)

Organism: Streptomyces avermitilis
Category: Metabolic
Propagated by homology from PW271028

## Summary
The citric acid cycle (also named tricarboxylic acid (TCA) cycle or the Krebs cycle), is a collection of 9 enzyme-catalyzed chemical reactions that occur in all living cells undergoing aerobic respiration. The citric acid cycle itself was officially identified in 1937 by Hans Adolf Krebs, who received the Nobel Prize for this discovery in 1953. In eukaryotes, the citric acid cycle occurs in the mitochondria. In prokaryotes, the TCA cycle occurs in the cytoplasm. The TCA cycle starts with acetyl-CoA, which is the “fuel†for the entire cycle. This important molecule comes from the breakdown of glycogen (a stored form of glucose), fats, and many amino acids. At beginning, acetyl-CoA first transfers its 2-carbon acetyl group to the 4-carbon acceptor compound called oxaloacetate to form the 6-carbon compound (citrate) for which the cycle is named. The resulting citrate will have numbers of chemical transformations, whereby it loses one carboxyl group (leading to the 5-carbon compound called alpha-ketoglutarate) and then a second carboxyl group (leading to the 4-carbon compound called succinate). Succinate molecule is further oxidized to fumarate, then malate and finally oxaloacetate. The regeneration of the 4-carbon oxaloacetate, allows the TCA cycle to continue. Oxidation step generates energy that is transferring energy-rich electrons for NAD+ to form NADH in TCA cycle. Each acetyl group will generate 3 NADH in TCA cycle.

## Reactions among these elements
1. Oxalacetic acid => Citric acid

## Compounds and other labels in the diagram
2Fe-2S; 3Fe-4S iron-sulfur cluster; 4Fe-4S; Acetyl-CoA; Adenosine diphosphate; Adenosine triphosphate; Aspartate; Carbon dioxide; cis-Aconitic acid; Citric acid; Coenzyme A; D-threo-Isocitric acid; FAD; ferroheme b; Fumaric acid; Hydrogen Ion; Hydroquinone; L-Malic acid; NAD; NADH; NADP; NADPH; Ornithine; Oxalacetic acid; Oxoglutaric acid; Phosphate; Quinone; Succinic acid; Succinyl-CoA; Ubiquinol-1; Ubiquinone-1; Water